Organism: Duganella flavida. Proteins placed by automatic annotation (unreviewed entries).

Sub-pathway: spermidine from putrescine
Step 1 of 1: spermidine synthase (EC 2.5.1.16). Genes: speE (GTP46_09780, A0A6L8K624)
  S-adenosyl 3-(methylsulfanyl)propylamine + putrescine = S-methyl-5'-thioadenosine + spermidine + H(+) [RHEA:12721]

Pathway: spermidine biosynthesis (amine and polyamine biosynthesis) in Duganella flavida.
